AGORA2 Bacteroides neonati MS4: Citric acid cycle
Organism: Bacteroides neonati MS4
16 reactions and 16 genes.

1. aconitase (half-reaction A, Citrate hydro-lyase) (ACONTa), EC 4.2.1.3
   Citrate <=> cis-Aconitate + H2O  (cytosol)
   Genes: TY03_RS14410 and unknown gene

2. aconitase (half-reaction B, Isocitrate hydro-lyase) (ACONTb), EC 4.2.1.3
   cis-Aconitate + H2O <=> Isocitrate  (cytosol)
   Genes: unknown gene and TY03_RS14410

3. isocitrate dehydrogenase NAD (ICDHx), EC 1.1.1.41
   Isocitrate + NAD+ <=> 2-Oxoglutarate + CO2 + NADH  (cytosol)

4. isocitrate dehydrogenase (NADP) (ICDHyr), EC 1.1.1.42
   Isocitrate + NADP+ <=> 2-Oxoglutarate + CO2 + NADPH  (cytosol)

5. 2-oxoglutarate synthase (rev) (OOR2r), EC 1.2.7.3
   CO2 + Reduced ferredoxin + Succinyl-CoA <=> 2-Oxoglutarate + CoA + Oxidized ferredoxin + H+  (cytosol)
   Genes: (TY03_RS01145 or TY03_RS17295) or TY03_RS17285 or (TY03_RS01140 or TY03_RS17290) or TY03_RS22065

6. Oxaloacetate synthase, reversible (OAASr), EC 2.3.3.1, 2.3.3.3, 4.1.3.7
   Citrate + CoA + H+ <=> Acetyl-CoA + H2O + Oxaloacetate  (cytosol)
   Genes: TY03_RS14420

7. Malate Dehydrogenase (MDH), EC 1.1.1.299, 1.1.1.37
   L-malate + NAD+ <=> H+ + NADH + Oxaloacetate  (cytosol)
   Genes: TY03_RS19575 or TY03_RS13400

8. phosphoenolpyruvate carboxykinase (PPCKr), EC 4.1.1.49
   ATP + Oxaloacetate <=> ADP + CO2 + Phosphoenolpyruvate  (cytosol)
   Genes: TY03_RS01130

9. succinate dehyrdogenase (SUCD4), EC 1.3.99.1
   FADH2 + Ubiquinone-8 <=> FAD + Ubiquinol-8  (cytosol)
   Genes: TY03_RS00665 and TY03_RS00670

10. fumarate reductase (FRD2), EC 1.3.99.1
   Fumarate + Menaquinol 8 => Menaquinone 8 + Succinate  (cytosol)
   Genes: TY03_RS00670 or (TY03_RS00665 and TY03_RS00670)

11. succinate dehydrogenase (SUCD1), EC 1.3.5.2
   FAD + Succinate <=> FADH2 + Fumarate  (cytosol)
   Genes: TY03_RS00665 and unknown gene and TY03_RS00670

12. fumarate reductase (FRD3), EC 1.3.99.1
   2-Demethylmenaquinol 8 + Fumarate => 2-Demethylmenaquinone 8 + Succinate  (cytosol)
   Genes: TY03_RS00670 or (TY03_RS00670 and TY03_RS00665)

13. succinate dehydrogenase (irreversible) (SUCDi), EC 1.3.5.2
   Ubiquinone-8 + Succinate => Fumarate + Ubiquinol-8  (cytosol)
   Genes: TY03_RS00670 or (TY03_RS00670 and TY03_RS00665)

14. fumarate reductase (FRD7), EC 1.3.99.1
   Fumarate + Ubiquinol-8 => Ubiquinone-8 + Succinate  (cytosol)

15. succinyl-CoA synthetase (ADP-forming) (SUCOAS), EC 6.2.1.5
   ATP + CoA + Succinate <=> ADP + phosphate + Succinyl-CoA  (cytosol)
   Genes: TY03_RS12355 and TY03_RS12350

16. Fumarase (FUM), EC 4.2.1.2
   Fumarate + H2O <=> L-malate  (cytosol)
   Genes: TY03_RS20335

Genes: TY03_RS14410, TY03_RS00670, TY03_RS00665, TY03_RS20335, TY03_RS19575, TY03_RS13400, TY03_RS14420, TY03_RS01145, TY03_RS17295, TY03_RS17285, TY03_RS01140, TY03_RS17290, TY03_RS22065, TY03_RS01130, TY03_RS12355, TY03_RS12350